Protein glycosylation in Antrihabitans cavernicola

Class: Protein modification. Proteins placed by automatic annotation (unreviewed entries).

Other members. Genes: FOY51_04180 (A0A5A7SFV0)
